# Predicted complex GCNT2-GHITM-SLC52A2-UQCC6
Organism: Homo sapiens
Complex Portal accession: CPX-14490

Components:
1. UQCC6 (Ubiquinol-cytochrome c reductase complex assembly factor 6, UniProt Q69YU5)
2. GCNT2 (N-acetyllactosaminide beta-1,6-N-acetylglucosaminyl-transferase, UniProt Q8N0V5)
3. GHITM (Growth hormone-inducible transmembrane protein, UniProt Q9H3K2)
4. SLC52A2 (Solute carrier family 52, riboflavin transporter, member 2, UniProt Q9HAB3)

hu.MAP: huMAP3_03663.1
Evidence: machine learning method evidence used in automatic assertion (ECO:0008004)